Fatty acid synthesis in Citrobacter koseri FDAARGOS 164 (part 2 of 2)
Subsystem of AGORA2 Citrobacter koseri FDAARGOS 164, a genome-scale metabolic model of Citrobacter koseri FDAARGOS 164, version 2.01. It holds 127 reactions and 9 genes.

reaction | equation | compartment | EC | gene rule | PMID
3OAR4M6: 4-methyl-3-oxo-hexanoyl-ACPNADP+ oxidoreductase | 4-methyl-3-oxo-hexanoyl-ACP + proton + Nicotinamide adenine dinucleotide phosphate - reduced <=> 4-methyl-3-hydroxy-hexanoyl-ACP + Nicotinamide adenine dinucleotide phosphate | cytosol | 1.1.1.100 | Citrobacter_koseri_FDAARGOS_164__.RAST.CDS.3563 | -
3HAD4M6: 4-methyl-3-hydroxy-hexanoyl-ACP hydro-lyase | 4-methyl-3-hydroxy-hexanoyl-ACP => 4-methyl-trans-hex-2-enoyl-ACP + Water | cytosol | 4.2.1.59 | - | -
EAR4M6x: 4-methyl-trans-hex-2-enoyl-ACPNAD+ oxidoreductase (A-specific) | 4-methyl-trans-hex-2-enoyl-ACP + proton + Nicotinamide adenine dinucleotide - reduced => 4-methyl-hexanoyl-ACP + Nicotinamide adenine dinucleotide | cytosol | 1.3.1.9 | Citrobacter_koseri_FDAARGOS_164__.RAST.CDS.4088 | -
3OAS4M6: 4-methyl-hexanoyl-ACPmalonyl-[acyl-carrier-protein] C-acyltransferase (decarboxylating) | 4-methyl-hexanoyl-ACP + proton + Malonyl-[acyl-carrier protein] => 6-methyl-3-oxo-octanoyl-ACP + acyl carrier protein + Carbon dioxide | cytosol | 2.3.1.41 | (Citrobacter_koseri_FDAARGOS_164__.RAST.CDS.3565 or Citrobacter_koseri_FDAARGOS_164__.RAST.CDS.4464) and Citrobacter_koseri_FDAARGOS_164__.RAST.CDS.3561 | -
3OAR6M8: 6-methyl-3-oxo-octanoyl-ACPNADP+ oxidoreductase | 6-methyl-3-oxo-octanoyl-ACP + proton + Nicotinamide adenine dinucleotide phosphate - reduced <=> 6-methyl-3-hydroxy-octanoyl-ACP + Nicotinamide adenine dinucleotide phosphate | cytosol | 1.1.1.100 | Citrobacter_koseri_FDAARGOS_164__.RAST.CDS.3563 | -
3HAD6M8: 6-methyl-3-hydroxy-octanoyl-ACP hydro-lyase | 6-methyl-3-hydroxy-octanoyl-ACP => 6-methyl-trans-oct-2-enoyl-ACP + Water | cytosol | 4.2.1.59 | - | -
EAR6M8x: 6-methyl-trans-oct-2-enoyl-ACPNAD+ oxidoreductase (A-specific) | 6-methyl-trans-oct-2-enoyl-ACP + proton + Nicotinamide adenine dinucleotide - reduced => 6-methyl-octanoyl-ACP + Nicotinamide adenine dinucleotide | cytosol | 1.3.1.9 | Citrobacter_koseri_FDAARGOS_164__.RAST.CDS.4088 | -
3OAS6M8: 6-methyl-octanoyl-ACPmalonyl-[acyl-carrier-protein] C-acyltransferase (decarboxylating) | 6-methyl-octanoyl-ACP + proton + Malonyl-[acyl-carrier protein] => 8-methyl-3-oxo-decanoyl-ACP + acyl carrier protein + Carbon dioxide | cytosol | 2.3.1.41 | (Citrobacter_koseri_FDAARGOS_164__.RAST.CDS.4464 or Citrobacter_koseri_FDAARGOS_164__.RAST.CDS.3565) and Citrobacter_koseri_FDAARGOS_164__.RAST.CDS.3561 | -
3OAR8M10: 8-methyl-3-oxo-decanoyl-ACPNADP+ oxidoreductase | 8-methyl-3-oxo-decanoyl-ACP + proton + Nicotinamide adenine dinucleotide phosphate - reduced <=> 8-methyl-3-hydroxy-decanoyl-ACP + Nicotinamide adenine dinucleotide phosphate | cytosol | 1.1.1.100 | Citrobacter_koseri_FDAARGOS_164__.RAST.CDS.3563 | -
3HAD8M10: 8-methyl-3-hydroxy-decanoyl-ACP hydro-lyase | 8-methyl-3-hydroxy-decanoyl-ACP => 8-methyl-trans-dec-2-enoyl-ACP + Water | cytosol | 4.2.1.59 | - | -
EAR8M10x: 8-methyl-trans-dec-2-enoyl-ACPNAD+ oxidoreductase (A-specific) | 8-methyl-trans-dec-2-enoyl-ACP + proton + Nicotinamide adenine dinucleotide - reduced => 8-methyl-decanoyl-ACP + Nicotinamide adenine dinucleotide | cytosol | 1.3.1.9 | Citrobacter_koseri_FDAARGOS_164__.RAST.CDS.4088 | -
3OAS8M10: 8-methyl-decanoyl-ACPmalonyl-[acyl-carrier-protein] C-acyltransferase (decarboxylating) | 8-methyl-decanoyl-ACP + proton + Malonyl-[acyl-carrier protein] => 10-methyl-3-oxo-dodecanoyl-ACP + acyl carrier protein + Carbon dioxide | cytosol | 2.3.1.41 | (Citrobacter_koseri_FDAARGOS_164__.RAST.CDS.4464 or Citrobacter_koseri_FDAARGOS_164__.RAST.CDS.3565) and Citrobacter_koseri_FDAARGOS_164__.RAST.CDS.3561 | -
3OAR10M12: 10-methyl-3-oxo-dodecanoyl-ACPNADP+ oxidoreductase | 10-methyl-3-oxo-dodecanoyl-ACP + proton + Nicotinamide adenine dinucleotide phosphate - reduced <=> 10-methyl-3-hydroxy-dodecanoyl-ACP + Nicotinamide adenine dinucleotide phosphate | cytosol | 1.1.1.100 | Citrobacter_koseri_FDAARGOS_164__.RAST.CDS.3563 | -
3HAD10M12: 10-methyl-3-hydroxy-dodecanoyl-ACP hydro-lyase | 10-methyl-3-hydroxy-dodecanoyl-ACP => 10-methyl-trans-dodec-2-enoyl-ACP + Water | cytosol | 4.2.1.59 | - | -
EAR10M12x: 10-methyl-trans-dodec-2-enoyl-ACPNAD+ oxidoreductase (A-specific) | 10-methyl-trans-dodec-2-enoyl-ACP + proton + Nicotinamide adenine dinucleotide - reduced => 10-methyl-dodecanoyl-ACP + Nicotinamide adenine dinucleotide | cytosol | 1.3.1.9 | Citrobacter_koseri_FDAARGOS_164__.RAST.CDS.4088 | -
3OAS4M5: 4-methyl-pentanoyl-ACPmalonyl-[acyl-carrier-protein] C-acyltransferase (decarboxylating) | 4-methyl-pentanoyl-ACP + proton + Malonyl-[acyl-carrier protein] => 6-methyl-3-oxo-heptanoyl-ACP + acyl carrier protein + Carbon dioxide | cytosol | 2.3.1.41 | (Citrobacter_koseri_FDAARGOS_164__.RAST.CDS.3565 or Citrobacter_koseri_FDAARGOS_164__.RAST.CDS.4464) and Citrobacter_koseri_FDAARGOS_164__.RAST.CDS.3561 | -
3OAR6M7: 6-methyl-3-oxo-heptanoyl-ACPNADP+ oxidoreductase | 6-methyl-3-oxo-heptanoyl-ACP + proton + Nicotinamide adenine dinucleotide phosphate - reduced <=> 6-methyl-3-hydroxy-heptanoyl-ACP + Nicotinamide adenine dinucleotide phosphate | cytosol | 1.1.1.100 | Citrobacter_koseri_FDAARGOS_164__.RAST.CDS.3563 | -
3OAS60: 3-oxoacyl-[acyl-carrier-protein] synthase (n-C6:0) | Butyryl-ACP (n-C4:0ACP) + proton + Malonyl-[acyl-carrier protein] => 3-Oxohexanoyl-[acyl-carrier protein] + acyl carrier protein + Carbon dioxide | cytosol | 2.3.1.41 | (Citrobacter_koseri_FDAARGOS_164__.RAST.CDS.3561 and (Citrobacter_koseri_FDAARGOS_164__.RAST.CDS.3565 or Citrobacter_koseri_FDAARGOS_164__.RAST.CDS.4464)) or Citrobacter_koseri_FDAARGOS_164__.RAST.CDS.233 | -
3OAR60: 3-oxoacyl-[acyl-carrier-protein] reductase (n-C6:0) | 3-Oxohexanoyl-[acyl-carrier protein] + proton + Nicotinamide adenine dinucleotide phosphate - reduced <=> (R)-3-Hydroxyhexanoyl-[acyl-carrier protein] + Nicotinamide adenine dinucleotide phosphate | cytosol | 1.1.1.100 | Citrobacter_koseri_FDAARGOS_164__.RAST.CDS.3563 | -
3HAD60: 3-hydroxyacyl-[acyl-carrier-protein] dehydratase (n-C6:0) | (R)-3-Hydroxyhexanoyl-[acyl-carrier protein] => Water + trans-Hex-2-enoyl-[acyl-carrier protein] | cytosol | 4.2.1.59 | - | -
EAR60x: enoyl-[acyl-carrier-protein] reductase (NADH) (n-C6:0) | proton + Nicotinamide adenine dinucleotide - reduced + trans-Hex-2-enoyl-[acyl-carrier protein] => Hexanoyl-ACP (n-C6:0ACP) + Nicotinamide adenine dinucleotide | cytosol | 1.3.1.9 | Citrobacter_koseri_FDAARGOS_164__.RAST.CDS.4088 | -
3OAS80: 3-oxoacyl-[acyl-carrier-protein] synthase (n-C8:0) | proton + Hexanoyl-ACP (n-C6:0ACP) + Malonyl-[acyl-carrier protein] => 3-Oxooctanoyl-[acyl-carrier protein] + acyl carrier protein + Carbon dioxide | cytosol | 2.3.1.41 | (Citrobacter_koseri_FDAARGOS_164__.RAST.CDS.3561 and (Citrobacter_koseri_FDAARGOS_164__.RAST.CDS.3565 or Citrobacter_koseri_FDAARGOS_164__.RAST.CDS.4464)) or Citrobacter_koseri_FDAARGOS_164__.RAST.CDS.233 | -
3OAR80: 3-oxoacyl-[acyl-carrier-protein] reductase (n-C8:0) | 3-Oxooctanoyl-[acyl-carrier protein] + proton + Nicotinamide adenine dinucleotide phosphate - reduced <=> (R)-3-Hydroxyoctanoyl-[acyl-carrier protein] + Nicotinamide adenine dinucleotide phosphate | cytosol | 1.1.1.100 | Citrobacter_koseri_FDAARGOS_164__.RAST.CDS.3563 | -
3HAD80: 3-hydroxyacyl-[acyl-carrier-protein] dehydratase (n-C8:0) | (R)-3-Hydroxyoctanoyl-[acyl-carrier protein] => Water + trans-Oct-2-enoyl-[acyl-carrier protein] | cytosol | 4.2.1.59 | - | -
EAR80x: enoyl-[acyl-carrier-protein] reductase (NADH) (n-C8:0) | proton + Nicotinamide adenine dinucleotide - reduced + trans-Oct-2-enoyl-[acyl-carrier protein] => Nicotinamide adenine dinucleotide + Octanoyl-ACP (n-C8:0ACP) | cytosol | 1.3.1.9 | Citrobacter_koseri_FDAARGOS_164__.RAST.CDS.4088 | -
3OAS6M7: 6-methyl-heptanoyl-ACPmalonyl-[acyl-carrier-protein] C-acyltransferase (decarboxylating) | 6-methyl-heptanoyl-ACP + proton + Malonyl-[acyl-carrier protein] => 8-methyl-3-oxo-nonanoyl-ACP + acyl carrier protein + Carbon dioxide | cytosol | 2.3.1.41 | (Citrobacter_koseri_FDAARGOS_164__.RAST.CDS.3565 or Citrobacter_koseri_FDAARGOS_164__.RAST.CDS.4464) and Citrobacter_koseri_FDAARGOS_164__.RAST.CDS.3561 | -
3OAR8M9: 8-methyl-3-oxo-nonanoyl-ACPNADP+ oxidoreductase | 8-methyl-3-oxo-nonanoyl-ACP + proton + Nicotinamide adenine dinucleotide phosphate - reduced <=> 8-methyl-3-hydroxy-nonanoyl-ACP + Nicotinamide adenine dinucleotide phosphate | cytosol | 1.1.1.100 | Citrobacter_koseri_FDAARGOS_164__.RAST.CDS.3563 | -
3OAS8M9: 8-methyl-nonanoyl-ACPmalonyl-[acyl-carrier-protein] C-acyltransferase (decarboxylating) | 8-methyl-nonanoyl-ACP + proton + Malonyl-[acyl-carrier protein] => 10-methyl-3-oxo-undecanoyl-ACP + acyl carrier protein + Carbon dioxide | cytosol | 2.3.1.41 | (Citrobacter_koseri_FDAARGOS_164__.RAST.CDS.3565 or Citrobacter_koseri_FDAARGOS_164__.RAST.CDS.4464) and Citrobacter_koseri_FDAARGOS_164__.RAST.CDS.3561 | -
3OAR10M11: 10-methyl-3-oxo-undecanoyl-ACPNADP+ oxidoreductase | 10-methyl-3-oxo-undecanoyl-ACP + proton + Nicotinamide adenine dinucleotide phosphate - reduced <=> 10-methyl-3-hydroxy-undecanoyl-ACP + Nicotinamide adenine dinucleotide phosphate | cytosol | 1.1.1.100 | Citrobacter_koseri_FDAARGOS_164__.RAST.CDS.3563 | -
KAS14: beta-ketoacyl-ACP synthase | Acetyl-ACP + proton + Malonyl-[acyl-carrier protein] => acyl carrier protein + Acetoacetyl-ACP + Carbon dioxide | cytosol | 2.3.1.41 | ((Citrobacter_koseri_FDAARGOS_164__.RAST.CDS.3565 or Citrobacter_koseri_FDAARGOS_164__.RAST.CDS.4464) and Citrobacter_koseri_FDAARGOS_164__.RAST.CDS.3561) or Citrobacter_koseri_FDAARGOS_164__.RAST.CDS.233 | -
3OAR40: 3-oxoacyl-[acyl-carrier-protein] reductase (n-C4:0) | Acetoacetyl-ACP + proton + Nicotinamide adenine dinucleotide phosphate - reduced <=> (3R)-3-Hydroxyacyl-[acyl-carrier protein] + Nicotinamide adenine dinucleotide phosphate | cytosol | 1.1.1.100 | Citrobacter_koseri_FDAARGOS_164__.RAST.CDS.3563 | -
3HAD40: 3-hydroxyacyl-[acyl-carrier-protein] dehydratase (n-C4:0) | (3R)-3-Hydroxyacyl-[acyl-carrier protein] => But-2-enoyl-[acyl-carrier protein] + Water | cytosol | 4.2.1.59 | - | -
EAR40x: enoyl-[acyl-carrier-protein] reductase (NADH) (n-C4:0) | But-2-enoyl-[acyl-carrier protein] + proton + Nicotinamide adenine dinucleotide - reduced => Butyryl-ACP (n-C4:0ACP) + Nicotinamide adenine dinucleotide | cytosol | 1.3.1.9 | Citrobacter_koseri_FDAARGOS_164__.RAST.CDS.4088 | -
EAR12M13x: 12-methyl-trans-tridec-2-enoyl-ACPNAD+ oxidoreductase (A-specific) | 12-methyl-trans-tridec-2-enoyl-ACP + proton + Nicotinamide adenine dinucleotide - reduced => 12-methyl-tridecanoyl-ACP + Nicotinamide adenine dinucleotide | cytosol | 1.3.1.9 | Citrobacter_koseri_FDAARGOS_164__.RAST.CDS.4088 | -
EAR14M15x: 14-methyl-trans-pentadec-2-enoyl-ACPNAD+ oxidoreductase (A-specific) | 14-methyl-trans-pentadec-2-enoyl-ACP + proton + Nicotinamide adenine dinucleotide - reduced => 14-methyl-pentadecanoyl-ACP + Nicotinamide adenine dinucleotide | cytosol | 1.3.1.9 | Citrobacter_koseri_FDAARGOS_164__.RAST.CDS.4088 | -
EAR4M5x: 4-methyl-trans-pent-2-enoyl-ACPNAD+ oxidoreductase (A-specific) | 4-methyl-trans-pent-2-enoyl-ACP + proton + Nicotinamide adenine dinucleotide - reduced => 4-methyl-pentanoyl-ACP + Nicotinamide adenine dinucleotide | cytosol | 1.3.1.9 | Citrobacter_koseri_FDAARGOS_164__.RAST.CDS.4088 | -
EAR6M7x: 6-methyl-trans-hept-2-enoyl-ACPNAD+ oxidoreductase (A-specific) | 6-methyl-trans-hept-2-enoyl-ACP + proton + Nicotinamide adenine dinucleotide - reduced => 6-methyl-heptanoyl-ACP + Nicotinamide adenine dinucleotide | cytosol | 1.3.1.9 | Citrobacter_koseri_FDAARGOS_164__.RAST.CDS.4088 | -
EAR8M9x: 8-methyl-trans-non-2-enoyl-ACPNAD+ oxidoreductase (A-specific) | 8-methyl-trans-non-2-enoyl-ACP + proton + Nicotinamide adenine dinucleotide - reduced => 8-methyl-nonanoyl-ACP + Nicotinamide adenine dinucleotide | cytosol | 1.3.1.9 | Citrobacter_koseri_FDAARGOS_164__.RAST.CDS.4088 | -
ECOAH12: 3-hydroxyacyl-CoA dehydratase (3-hydroxyisobutyryl-CoA) | 2-Methylprop-2-enoyl-CoA + Water => (S)-3-Hydroxyisobutyryl-CoA | cytosol | 4.2.1.17 | Citrobacter_koseri_FDAARGOS_164__.RAST.CDS.1764 or Citrobacter_koseri_FDAARGOS_164__.RAST.CDS.243 | -
ECOAH9: 2-Methylprop-2-enoyl-CoA (2-Methylbut-2-enoyl-CoA) | 2-methylcrotonoyl-CoA(4-) + Water <=> (2S,3S)-3-hydroxy-2-methylbutanoyl-CoA(4-) | cytosol | 4.2.1.17 | Citrobacter_koseri_FDAARGOS_164__.RAST.CDS.243 or Citrobacter_koseri_FDAARGOS_164__.RAST.CDS.1764 | -
HACD9: 3-hydroxyacyl-CoA dehydrogenase (2-Methylacetoacetyl-CoA) | (2S,3S)-3-hydroxy-2-methylbutanoyl-CoA(4-) + Nicotinamide adenine dinucleotide <=> 2-methylacetoacetyl-CoA(4-) + proton + Nicotinamide adenine dinucleotide - reduced | cytosol | 1.1.1.35 | (Citrobacter_koseri_FDAARGOS_164__.RAST.CDS.1764 or Citrobacter_koseri_FDAARGOS_164__.RAST.CDS.243) and unknown gene | -
FACOAL140i: Fatty-Acid- Coenzyme A Ligase (Tetradecanoate) | ATP + Coenzyme A + tetradecanoate (n-C14:0) => AMP + Diphosphate + Tetradecanoyl-CoA (n-C14:0CoA) | cytosol | 6.2.1.3 | Citrobacter_koseri_FDAARGOS_164__.RAST.CDS.4260 | -
FACOAL160i: C160 Fatty Acid Activation | ATP + Coenzyme A + Hexadecanoate (n-C16:0) => AMP + Palmitoyl-CoA (n-C16:0CoA) + Diphosphate | cytosol | 6.2.1.3 | Citrobacter_koseri_FDAARGOS_164__.RAST.CDS.4260 | -
FACOAL161: Fatty-Acid- Coenzyme A Ligase (Hexadecenoate) | ATP + Coenzyme A + Hexadecenoate (n-C16:1) <=> AMP + Hexadecenoyl-CoA (n-C16:1CoA) + Diphosphate | cytosol | - | Citrobacter_koseri_FDAARGOS_164__.RAST.CDS.4260 | -
FACOAL180i: C180 Fatty Acid Activation | ATP + Coenzyme A + octadecanoate (n-C18:0) => AMP + Diphosphate + Stearoyl-CoA (n-C18:0CoA) | cytosol | 6.2.1.3 | Citrobacter_koseri_FDAARGOS_164__.RAST.CDS.4260 | -
FACOAL181i: C181 Fatty Acid Activation | ATP + Coenzyme A + octadecenoate (n-C18:1) => AMP + Octadecenoyl-CoA (n-C18:1CoA) + Diphosphate | cytosol | 6.2.1.3 | Citrobacter_koseri_FDAARGOS_164__.RAST.CDS.4260 | -
FACOALAI15: fatty-acid--CoA ligase (ANTEISO15) | ATP + Coenzyme A + Fatty acid (Anteiso-C15:0) <=> fa4coa,Anteiso-C15:0 CoA Anteisopentadecanoyl-CoA + AMP + Diphosphate | cytosol | 6.2.1.3 | Citrobacter_koseri_FDAARGOS_164__.RAST.CDS.4260 | -
FACOALAI17: fatty-acid--CoA ligase (ANTEISO17) | ATP + Coenzyme A + Fatty acid (Anteiso-C17:0) <=> fa12coa,Anteiso-C17:0 CoA Anteisoheptadecanoyl-CoA + AMP + Diphosphate | cytosol | 6.2.1.3 | Citrobacter_koseri_FDAARGOS_164__.RAST.CDS.4260 | -
FACOALI14: fatty-acid--CoA ligase (ISO14) | ATP + Coenzyme A + Fatty acid (Iso-C14:0) <=> AMP + fa1coa,Iso-C14:0 CoA Isotetradecanoyl-CoA + Diphosphate | cytosol | 6.2.1.3 | Citrobacter_koseri_FDAARGOS_164__.RAST.CDS.4260 | -
FACOALI15: fatty-acid--CoA ligase (ISO15) | ATP + Coenzyme A + Fatty acid (Iso-C15:0) <=> AMP + fa3coa,Iso-C15:0 CoA Isopentadecanoyl-CoA + Diphosphate | cytosol | 6.2.1.3 | Citrobacter_koseri_FDAARGOS_164__.RAST.CDS.4260 | -
FACOALI16: fatty-acid--CoA ligase (ISO16) | ATP + Coenzyme A + Fatty acid (iso-C16:0) <=> AMP + fa6coa,Iso-C16:0 CoA Isohexadecanoyl-CoA + Diphosphate | cytosol | 6.2.1.3 | Citrobacter_koseri_FDAARGOS_164__.RAST.CDS.4260 | -
FACOALI17: fatty-acid--CoA ligase (ISO17) | ATP + Coenzyme A + Fatty acid (Iso-C17:0) <=> AMP + fa11coa, Iso-C17:0 CoA Isoheptadecanoyl-CoA + Diphosphate | cytosol | 6.2.1.3 | Citrobacter_koseri_FDAARGOS_164__.RAST.CDS.4260 | -
HACD1: 3-hydroxyacyl-CoA dehydrogenase (acetoacetyl-CoA) | Acetoacetyl-CoA + proton + Nicotinamide adenine dinucleotide - reduced <=> (S)-3-hydroxybutanoyl-CoA(4-) + Nicotinamide adenine dinucleotide | cytosol | 1.1.1.35 | unknown gene and (Citrobacter_koseri_FDAARGOS_164__.RAST.CDS.1764 or Citrobacter_koseri_FDAARGOS_164__.RAST.CDS.243) | -
ECOAH1: 3-hydroxyacyl-CoA dehydratase (3-hydroxybutanoyl-CoA) | (S)-3-hydroxybutanoyl-CoA(4-) <=> crotonoyl-CoA(4-) + Water | cytosol | 4.2.1.17 | Citrobacter_koseri_FDAARGOS_164__.RAST.CDS.1764 or Citrobacter_koseri_FDAARGOS_164__.RAST.CDS.243 | -
HACD2: 3-hydroxyacyl-CoA dehydrogenase (3-oxohexanoyl-CoA) | 3-Oxohexanoyl-CoA + proton + Nicotinamide adenine dinucleotide - reduced <=> (S)-3-Hydroxyhexanoyl-CoA + Nicotinamide adenine dinucleotide | cytosol | 1.1.1.35 | (Citrobacter_koseri_FDAARGOS_164__.RAST.CDS.243 or Citrobacter_koseri_FDAARGOS_164__.RAST.CDS.1764) and unknown gene | -
HACD3: 3-hydroxyacyl-CoA dehydrogenase (3-oxooctanoyl-CoA) | 3-Oxooctanoyl-CoA + proton + Nicotinamide adenine dinucleotide - reduced <=> (S)-3-Hydroxyoctanoyl-CoA + Nicotinamide adenine dinucleotide | cytosol | 1.1.1.35 | (Citrobacter_koseri_FDAARGOS_164__.RAST.CDS.1764 or Citrobacter_koseri_FDAARGOS_164__.RAST.CDS.243) and unknown gene | -
ECOAH3: 3-hydroxyacyl-CoA dehydratase (3-hydroxyoctanoyl-CoA) | (S)-3-Hydroxyoctanoyl-CoA <=> Water + trans-Oct-2-enoyl-CoA | cytosol | 4.2.1.17 | Citrobacter_koseri_FDAARGOS_164__.RAST.CDS.1764 or Citrobacter_koseri_FDAARGOS_164__.RAST.CDS.243 | -
HACD4: 3-hydroxyacyl-CoA dehydrogenase (3-oxodecanoyl-CoA) | 3-Oxodecanoyl-CoA + proton + Nicotinamide adenine dinucleotide - reduced <=> (S)-3-Hydroxydecanoyl-CoA + Nicotinamide adenine dinucleotide | cytosol | 1.1.1.35 | (Citrobacter_koseri_FDAARGOS_164__.RAST.CDS.243 or Citrobacter_koseri_FDAARGOS_164__.RAST.CDS.1764) and unknown gene | -
ECOAH4: 3-hydroxyacyl-CoA dehydratase (3-hydroxydecanoyl-CoA) | (S)-3-Hydroxydecanoyl-CoA <=> trans-Dec-2-enoyl-CoA + Water | cytosol | 4.2.1.17 | Citrobacter_koseri_FDAARGOS_164__.RAST.CDS.1764 or Citrobacter_koseri_FDAARGOS_164__.RAST.CDS.243 | -
HACD5: 3-hydroxyacyl-CoA dehydrogenase (3-oxododecanoyl-CoA) | 3-Oxododecanoyl-CoA + proton + Nicotinamide adenine dinucleotide - reduced <=> (S)-3-Hydroxydodecanoyl-CoA + Nicotinamide adenine dinucleotide | cytosol | 1.1.1.35 | unknown gene and (Citrobacter_koseri_FDAARGOS_164__.RAST.CDS.1764 or Citrobacter_koseri_FDAARGOS_164__.RAST.CDS.243) | -
ECOAH5: 3-hydroxyacyl-CoA dehydratase (3-hydroxydodecanoyl-CoA) | (S)-3-Hydroxydodecanoyl-CoA <=> trans-Dodec-2-enoyl-CoA + Water | cytosol | 4.2.1.17 | Citrobacter_koseri_FDAARGOS_164__.RAST.CDS.243 or Citrobacter_koseri_FDAARGOS_164__.RAST.CDS.1764 | -
HACD6: 3-hydroxyacyl-CoA dehydrogenase (3-oxotetradecanoyl-CoA) | 3-Oxotetradecanoyl-CoA + proton + Nicotinamide adenine dinucleotide - reduced <=> (S)-3-Hydroxytetradecanoyl-CoA + Nicotinamide adenine dinucleotide | cytosol | 1.1.1.35 | unknown gene and (Citrobacter_koseri_FDAARGOS_164__.RAST.CDS.1764 or Citrobacter_koseri_FDAARGOS_164__.RAST.CDS.243) | -
ECOAH6: 3-hydroxyacyl-CoA dehydratase (3-hydroxytetradecanoyl-CoA) | (S)-3-Hydroxytetradecanoyl-CoA <=> Water + trans-Tetradec-2-enoyl-CoA | cytosol | 4.2.1.17 | Citrobacter_koseri_FDAARGOS_164__.RAST.CDS.243 or Citrobacter_koseri_FDAARGOS_164__.RAST.CDS.1764 | -
HACD7: 3-hydroxyacyl-CoA dehydrogenase (3-oxohexadecanoyl-CoA) | 3-oxopalmitoyl-CoA(4-) + proton + Nicotinamide adenine dinucleotide - reduced <=> (S)-3-Hydroxyhexadecanoyl-CoA + Nicotinamide adenine dinucleotide | cytosol | 1.1.1.35 | unknown gene and (Citrobacter_koseri_FDAARGOS_164__.RAST.CDS.1764 or Citrobacter_koseri_FDAARGOS_164__.RAST.CDS.243) | -
ECOAH7: 3-hydroxyacyl-CoA dehydratase (3-hydroxyhexadecanoyl-CoA) | (S)-3-Hydroxyhexadecanoyl-CoA <=> Water + trans-Hexadec-2-enoyl-CoA | cytosol | 4.2.1.17 | Citrobacter_koseri_FDAARGOS_164__.RAST.CDS.243 or Citrobacter_koseri_FDAARGOS_164__.RAST.CDS.1764 | -
HADPCOADH3: 3-hydroxyadipyl-CoA dehydrogenase (NADH) | (3S)-3-Hydroxyadipyl-CoA + Nicotinamide adenine dinucleotide => proton + Nicotinamide adenine dinucleotide - reduced + 3-Oxoadipyl-CoA | cytosol | 1.1.1.35 | unknown gene and (Citrobacter_koseri_FDAARGOS_164__.RAST.CDS.243 or Citrobacter_koseri_FDAARGOS_164__.RAST.CDS.1764) | -